Pathway: Benzoate degradation - Methanobrevibacter millerae
KEGG pathway mmil00362
Organism: Methanobrevibacter millerae (Prokaryotes > Archaea > Methanobacteriota > Methanobrevibacter)
The steps and any description are KEGG's general ones. This genome's genes are matched to them by orthology.
Class: Metabolism > Xenobiotics biodegradation and metabolism

Reactions:
* 2-Hydroxymuconate <=> gamma-Oxalocrotonate (R03966, EC 5.3.2.6). Catalysed by 4-oxalocrotonate tautomerase: dmpI2 (sm9_0884), dmpI1 (sm9_0284).
* 2-Carboxy-2,5-dihydro-5-oxofuran-2-acetate <=> 2-Oxo-2,3-dihydrofuran-5-acetate. 2-Carboxy-2,5-dihydro-5-oxofuran-2-acetate <=> 2-Oxo-2,3-dihydrofuran-5-acetate + CO2 (R03470, EC 4.1.1.44). Catalysed by 4-carboxymuconolactone decarboxylase: sm9_0971, sm9_0620.
* Acetoacetyl-CoA => Acetyl-CoA. 2 Acetyl-CoA <=> CoA + Acetoacetyl-CoA (R00238, EC 2.3.1.9). Catalysed by acetyl-CoA C-acetyltransferase: sm9_1472.
